Alanine and Aspartate Metabolism in Dechloromonas agitata is5
Subsystem of EMBL GEMs Dechloromonas agitata is5, a genome-scale metabolic model of Dechloromonas agitata is5. It holds 7 reactions and 9 genes.
The model file names no subsystems; reactions are grouped by the subsystem or pathway that their identifiers have in BiGG, VMH, KEGG or MetaCyc, so a group may be only a fragment of its pathway.

- L-Alanine <=> D-Alanine in the cytosol. Alanine racemase (EC 5.1.1.1), encoded by WP_035854804.1.
- D-Alanine + FAD + H2O => FADH2 + Ammonium + Pyruvate in the cytosol. D-Amino acid dehydrogenase (EC 1.4.99.1), encoded by WP_027457326.1.
- 2-Oxoglutarate + L-Alanine <=> L-Glutamate + Pyruvate in the cytosol. L-alanine transaminase (EC 2.6.1.2), encoded by WP_027456455.1 or WP_027458575.1.
- 2-Oxoglutarate + L-Aspartate <=> L-Glutamate + Oxaloacetate in the cytosol. Aspartate transaminase (EC 2.6.1.1), encoded by WP_027456455.1 or WP_027457779.1 or WP_027458575.1 or WP_051453055.1.
- 4-Phospho-L-aspartate + H+ + NADPH => L-Aspartate 4-semialdehyde + NADP+ + Phosphate in the cytosol. Aspartate semialdehyde dehydrogenase  irreversible (EC 1.2.1.11), encoded by WP_027456320.1.
- L-Aspartate + ATP + L-Glutamine + H2O => AMP + L-Asparagine + L-Glutamate + H+ + Diphosphate in the cytosol. Asparagine synthase (glutamine-hydrolysing) (EC 6.3.5.4), encoded by WP_027458901.1.
- L-Aspartate + H2O + O2 => Hydrogen peroxide + Ammonium + Oxaloacetate in the cytosol. L-aspartate oxidase (EC 1.4.3.2), encoded by WP_027458478.1.

Genes: WP_035854804.1, WP_027456455.1, WP_027458575.1, WP_027456320.1, WP_027458901.1, WP_027458478.1, WP_027457779.1, WP_051453055.1, WP_027457326.1